Organism: Musa acuminata
Source: MapMan bin assignment (PLAZA 5.0)

Genes assigned to this bin (1):
- Ma04_g31390

MapMan bin: Carbohydrate metabolism > trehalose metabolism > trehalase
Identifier: 3.3.3
Parent bin: Carbohydrate metabolism > trehalose metabolism
